# Integrin signaling - Pogoniulus pusillus (red-fronted tinkerbird)
KEGG pathway ppus04518
Organism: Pogoniulus pusillus (red-fronted tinkerbird) (Eukaryotes > Animals > Birds > other Telluraves)
The steps and any description are KEGG's general ones. This genome's genes are matched to them by orthology.
Only part of this genome's gene assignments is listed here.

Interactions and regulation (reference wiring, genes placed by orthology)
LAMC3 group (LAMC3, LAMB4, LAMA1, LAMA2, LAMA5, LAMA3, LAMA4, LAMB1, LAMB3, LAMC1, LAMC2) activates the complex of ITGB1 + ITGA3.
VCAM1 activates the complex of ITGA9 + ITGB1.
FN1 activates the complex of ITGB1 + ITGA5.
FN1 activates the complex of ITGAV + ITGB1.
COL1A2 group (COL1A2, COL1A1, COL4A2, COL4A1, COL4A4, COL4A3, COL4A6, COL4A5, COL6A3, COL6A1, COL6A2, COL9A1, COL9A3, COL9A2) activates the complex of ITGB1 + ITGA1.
LAMC3 group activates the complex of ITGB1 + ITGA1.
COL1A2 group activates the complex of ITGA2 + ITGB1.
LAMC3 group activates the complex of ITGA2 + ITGB1.
CHAD activates the complex of ITGA2 + ITGB1.
RELN activates the complex of ITGB1 + ITGA3.
THBS4 group (THBS4, THBS2, COMP, THBS3, THBS1) activates the complex of ITGB1 + ITGA3.
LAMC3 group activates the complex of ITGB1 + ITGA6.
SPP1 activates the complex of ITGA9 + ITGB1.
135173925 [TN] activates the complex of ITGA9 + ITGB1.
VCAM1 activates the complex of ITGB1 + ITGA4.
MADCAM1 activates the complex of ITGB1 + ITGA4.
C3 activates ITGB2.
FGA/FGB/FGG activates ITGB2.
FN1 activates the complex of ITGA8 + ITGB1.
VTN activates the complex of ITGA8 + ITGB1.
135173925 [TN] activates the complex of ITGA8 + ITGB1.
FBN1 activates the complex of ITGB1 + ITGA5.
SPP1 activates the complex of ITGB1 + ITGA5.
THBS4 group activates the complex of ITGB1 + ITGA5.
SPP1 activates the complex of ITGAV + ITGB1.
VTN activates the complex of ITGAV + ITGB1.
VTN activates the complex of ITGAV + ITGB3.
FN1 activates the complex of ITGAV + ITGB3.
VWF activates the complex of ITGAV + ITGB3.
SPP1 activates the complex of ITGAV + ITGB3.
COL1A2 group activates ITGB1.
COL1A2 group activates the complex of ITGA11 + ITGB1.
LAMC3 group activates ITGB1.
LAMC3 group activates the complex of ITGA6 + ITGB4.
FN1 activates ITGA4.
FN1 activates the complex of ITGB1 + ITGA4.
SPP1 activates the complex of ITGB1 + ITGA4.
THBS4 group activates the complex of ITGB1 + ITGA4.
MADCAM1 activates ITGA4.
VCAM1 activates ITGA4.
C3 activates ITGB2.
FGA/FGB/FGG activates ITGB2.
VCAM1 activates ITGB2.
FGA/FGB/FGG activates ITGB2.
The complex of NPNT + FREM2/FREM1 + FRAS1 activates the complex of ITGA8 + ITGB1.
FN1 activates the complex of ITGA2B + ITGB3.
VWF activates the complex of ITGA2B + ITGB3.
THBS4 group activates the complex of ITGA2B + ITGB3.
FGA/FGB/FGG activates the complex of ITGA2B + ITGB3.
THBS4 group activates the complex of ITGAV + ITGB3.
VTN activates the complex of ITGAV + ITGB5.
IBSP activates the complex of ITGAV + ITGB5.
SPP1 activates the complex of ITGAV + ITGB5.
DMP1 activates the complex of ITGAV + ITGB3.
FGA/FGB/FGG activates the complex of ITGAV + ITGB3.
SPP1 activates ITGA4.
FN1 activates ITGB2.
VTN activates the complex of ITGA2B + ITGB3.
FN1 activates the complex of ITGB6 + ITGAV.
135173925 [TN] activates the complex of ITGB6 + ITGAV.
FN1 activates the complex of ITGB8 + ITGAV.
CHAD group (LAMC3, CHAD, COL1A2, COL1A1, COL4A2, COL4A1, COL4A4, COL4A3, COL4A6, COL4A5, COL6A3, COL6A1, COL6A2, COL9A1, COL9A3, COL9A2, THBS4, THBS2, COMP, THBS3, FREM2, FREM1, DMP1, FBN1, FGA, FGB, FGG, LAMB4, FN1, NPNT, LAMA1, LAMA2, IBSP, LAMA5, LAMA3, LAMA4, LAMB1, LAMB3, LAMC1, LAMC2, RELN, SPP1, THBS1, C3, VCAM1, VTN, VWF, FRAS1, MADCAM1, 135173925 [TN], 135184171 [CDH1], 135184425 [CDH1]) activates the complex of ITGB1 group (ITGB1, ITGB2, ITGB3, ITGB4, ITGB5, ITGB6, ITGB8) + ITGA11 group (ITGA11, ITGA6, ITGA1, ITGA2, ITGA2B, ITGA3, ITGA4, ITGA5, ITGA9, ITGAV, ITGA8).
The complex of ITGB1 group + ITGA11 group activates FLNB, TLN2/TLN1, VCL, PXN, ACTN1, FERMT2/FERMT1, the complex of PARVA/PARVB/PARVG + LIMS1/LIMS2 + ILK, PTK2 and SRC.
PXN activates ACTG1/ACTB/135182803 [ACTB_G1].
VCL activates ACTG1/ACTB/135182803 [ACTB_G1].
TLN2/TLN1 activates ACTG1/ACTB/135182803 [ACTB_G1].
FLNB activates ACTG1/ACTB/135182803 [ACTB_G1].
The complex of PARVA/PARVB/PARVG + LIMS1/LIMS2 + ILK activates ACTG1/ACTB/135182803 [ACTB_G1] and ARHGEF6.
ARHGEF6 activates RAC1/RAC2/RAC3 and CDC42/135177744 [CDC42].
CDC42/135177744 [CDC42] indirectly activates ACTG1/ACTB/135182803 [ACTB_G1].
RAC1/RAC2/RAC3 indirectly activates ACTG1/ACTB/135182803 [ACTB_G1].
ACTN1 activates ACTG1/ACTB/135182803 [ACTB_G1].
SRC activates PIK3R1 group (PIK3R1, PIK3R3, PIK3R2, PIK3CB, PIK3CA, PIK3CD).
PIK3R1 group indirectly activates AKT3/AKT1.
AKT3/AKT1 activates MTOR by phosphorylation.
PTK2 activates PIK3R1 group.
ILK inhibits GSK3B by phosphorylation.
ILK activates AKT3/AKT1 by phosphorylation.
GSK3B inhibits CTNNB1 by phosphorylation.
CTNNB1 indirectly activates CCND1/CCND2/CCND3.
EGF group (EGF, VEGFC, VEGFD, HGF, IGF1, PDGFA, PDGFB, PGF, PDGFC, PDGFD, VEGFA) activates EGFR group (EGFR, ERBB2, FLT1, FLT4, IGF1R, KDR, MET, PDGFRA, PDGFRB, 135183956 [FLT1]).

Genes
PIK3CB (135187065): phosphatidylinositol-4,5-bisphosphate 3-kinase catalytic subunit alpha/beta/delta [K00922; EC 2.7.1.153]
PIK3CA (135187174): phosphatidylinositol-4,5-bisphosphate 3-kinase catalytic subunit alpha/beta/delta [K00922; EC 2.7.1.153]
PIK3CD (135190655): phosphatidylinositol-4,5-bisphosphate 3-kinase catalytic subunit alpha/beta/delta [K00922; EC 2.7.1.153]
CTNNB1 (135189401): catenin beta 1 [K02105]
PIK3R1 (135173696): phosphoinositide-3-kinase regulatory subunit alpha/beta/delta [K02649]
PIK3R3 (135177530): phosphoinositide-3-kinase regulatory subunit alpha/beta/delta [K02649]
PIK3R2 (135192253): phosphoinositide-3-kinase regulatory subunit alpha/beta/delta [K02649]
GSK3B (135175351): glycogen synthase kinase 3 beta [K03083; EC 2.7.11.26]
VWF (135175045): von Willebrand factor [K03900]
FGA (135178436): fibrinogen alpha chain [K03903]
FGB (135178435): fibrinogen beta chain [K03904]
FGG (135178437): fibrinogen gamma chain [K03905]
C3 (135174381): complement C3 [K03990]
EGF (135178041): epidermal growth factor [K04357]
PDGFA (135180893): platelet-derived growth factor subunit A [K04359]
EGFR (135189326): epidermal growth factor receptor [K04361; EC 2.7.10.1]
PDGFRA (135178369): platelet-derived growth factor receptor alpha [K04363; EC 2.7.10.1]
RAC1 (135180917): Ras-related C3 botulinum toxin substrate 1 [K04392]
135177744: cell division control protein 42 [K04393]
CDC42 (135190688): cell division control protein 42 [K04393]
AKT3 (135183535): RAC serine/threonine-protein kinase [K04456; EC 2.7.11.1]
AKT1 (135185586): RAC serine/threonine-protein kinase [K04456; EC 2.7.11.1]
CCND1 (135185873): G1/S-specific cyclin-D1 [K04503]
THBS4 (135173725): thrombospondin 2/3/4/5 [K04659]
THBS2 (135183445): thrombospondin 2/3/4/5 [K04659]
COMP (135192145): thrombospondin 2/3/4/5 [K04659]
THBS3 (135192730): thrombospondin 2/3/4/5 [K04659]
ERBB2 (135191933): receptor tyrosine-protein kinase erbB-2 [K05083; EC 2.7.10.1]
IGF1R (135183148): insulin-like growth factor 1 receptor [K05087; EC 2.7.10.1]
PDGFRB (135185373): platelet-derived growth factor receptor beta [K05089; EC 2.7.10.1]
135183956: FMS-like tyrosine kinase 1 [K05096; EC 2.7.10.1]
FLT1 (135190797): FMS-like tyrosine kinase 1 [K05096; EC 2.7.10.1]
FLT4 (135185378): FMS-like tyrosine kinase 4 [K05097; EC 2.7.10.1]
KDR (135178373): kinase insert domain protein receptor [K05098; EC 2.7.10.1]
MET (135174676): proto-oncogene tyrosine-protein kinase Met [K05099; EC 2.7.10.1]
VEGFA (135183602): vascular endothelial growth factor A [K05448]
VEGFC (135178218): vascular endothelial growth factor C/D [K05449]
VEGFD (135180036): vascular endothelial growth factor C/D [K05449]
PDGFC (135178132): platelet derived growth factor C/D [K05450]
PDGFD (135189936): platelet derived growth factor C/D [K05450]
IGF1 (135181930): insulin-like growth factor 1 [K05459]
HGF (135174907): hepatocyte growth factor [K05460]
LAMC1 (135177710): laminin, gamma 1 [K05635]
LAMB1 (135174865): laminin, beta 1 [K05636]
LAMA1 (135178855): laminin, alpha 1/2 [K05637]
LAMA2 (135189568): laminin, alpha 1/2 [K05637]
135184171: cadherin-1-like [K05689]
135184425: cadherin-1-like [K05689]
ACTG1 (135179210): (RefSeq) actin, cytoplasmic 2 [K05692]
ACTB (135180839): (RefSeq) actin, cytoplasmic 1 [K05692]
135182803: actin, cytoplasmic type 5 [K05692]
ACTN1 (135175481): (RefSeq) alpha-actinin-1 isoform X1 [K05699]
VCL (135176391): (RefSeq) vinculin isoform X1 [K05700]
SRC (135188113): tyrosine-protein kinase Src [K05704; EC 2.7.10.2]
FN1 (135183857): fibronectin 1 [K05717]
ITGB1 (135185668): integrin beta 1 [K05719]
PTK2 (135181305): focal adhesion kinase 1 [K05725; EC 2.7.10.2]
ARHGEF6 (135183870): Rho guanine nucleotide exchange factor 6 [K05729]
PXN (135188774): paxillin [K05760]
COL1A2 (135187848): collagen type I alpha [K06236]
COL1A1 (135191945): collagen type I alpha [K06236]
COL4A2 (135175523): collagen type IV alpha [K06237]
COL4A1 (135175524): collagen type IV alpha [K06237]
COL4A4 (135180418): collagen type IV alpha [K06237]
COL4A3 (135180419): collagen type IV alpha [K06237]
COL4A6 (135184008): collagen type IV alpha [K06237]
COL4A5 (135184011): collagen type IV alpha [K06237]
COL6A3 (135184071): collagen type VI alpha [K06238]
COL6A1 (135184468): collagen type VI alpha [K06238]
COL6A2 (135184470): collagen type VI alpha [K06238]
LAMA5 (135188434): laminin, alpha 3/5 [K06240]
LAMA3 (135189813): laminin, alpha 3/5 [K06240]
LAMA4 (135189567): laminin, alpha 4 [K06241]
LAMB3 (135191289): laminin, beta 3 [K06244]
LAMB4 (135174866): laminin, beta 4 [K06245]
LAMC2 (135177916): laminin, gamma 2 [K06246]
LAMC3 (135190078): laminin, gamma 3 [K06247]
CHAD (135179094): chondroadherin [K06248]
RELN (135174883): reelin [K06249; EC 3.4.21.-]
SPP1 (135178595): secreted phosphoprotein 1 [K06250]
VTN (135187601): vitronectin [K06251]
135173925: LOW QUALITY PROTEIN: tenascin-X-like [K06252]
IBSP (135178955): integrin binding sialoprotein [K06253]
TLN2 (135182874): talin [K06271]
TLN1 (135193033): talin [K06271]
ILK (135175799): integrin-linked kinase [K06272; EC 2.7.11.1]
PARVA (135186212): (RefSeq) alpha-parvin [K06275]
PARVB (135187369): (RefSeq) beta-parvin isoform X1 [K06275]
PARVG (135187510): (RefSeq) gamma-parvin isoform X1 [K06275]
ITGB2 (135184541): integrin beta 2 [K06464]
ITGA2B (135191785): integrin alpha 2B [K06476]
ITGA1 (135193044): integrin alpha 1 [K06480]
ITGA2 (135173627): integrin alpha 2 [K06481]
ITGA3 (135191948): integrin alpha 3 [K06482]
ITGA4 (135185225): integrin alpha 4 [K06483]
ITGA5 (135173825): integrin alpha 5 [K06484]
ITGA6 (135185667): integrin alpha 6 [K06485]
ITGAV (135183282): integrin alpha V [K06487]
ITGB3 (135191845): integrin beta 3 [K06493]
ITGB4 (135179330): integrin beta 4 [K06525]
VCAM1 (135177790): vascular cell adhesion molecule 1 [K06527]
ITGA8 (135187845): integrin alpha 8 [K06584]
ITGA9 (135189384): integrin alpha 9 [K06585]
ITGA11 (135183082): integrin alpha 11 [K06587]
ITGB5 (135182528): integrin beta 5 [K06588]
ITGB6 (135188248): integrin beta 6 [K06589]
ITGB8 (135188077): integrin beta 8 [K06591]
MADCAM1 (135192138): mucosal vascular addressin cell adhesion molecule 1 [K06779]
NPNT (135178016): nephronectin [K06824]
FBN1 (135182971): fibrillin 1 [K06825]
MTOR (135190568): serine/threonine-protein kinase mTOR [K07203; EC 2.7.11.1]
RAC2 (135181868): Ras-related C3 botulinum toxin substrate 2 [K07860]
RAC3 (135179264): Ras-related C3 botulinum toxin substrate 3 [K07861]
COL9A1 (135186481): collagen type IX alpha [K08131]
COL9A3 (135188159): collagen type IX alpha [K08131]
COL9A2 (135190920): collagen type IX alpha [K08131]
CCND2 (135174799): G1/S-specific cyclin-D2 [K10151]
CCND3 (135191540): G1/S-specific cyclin-D3 [K10152]
THBS1 (135177517): thrombospondin 1 [K16857]
PGF (135178685): placenta growth factor [K16859]
FERMT1 (135176768): kindlin 1 [K17082]
FERMT2 (135175566): kindlin 2 [K17083]
PDGFB (135181820): platelet-derived growth factor subunit B [K17386]
DMP1 (135178593): dentin matrix acidic phosphoprotein 1 [K23328]
LIMS1 (135175486): LIM and senescent cell antigen-like-containing domain protein 1/2 [K23354]
LIMS2 (135186993): LIM and senescent cell antigen-like-containing domain protein 1/2 [K23354]
FRAS1 (135178675): extracelluar matrix protein FRAS1 [K23379]
FREM2 (135191269): FRAS1-related extracelluar matrix protein 1/2 [K23380]
FREM1 (135193047): FRAS1-related extracelluar matrix protein 1/2 [K23380]
FLNB (135182536): (RefSeq) filamin-B isoform X1 [K27392]
